Photosynthesis > photophosphorylation > photosystem I > PS-I complex > component PsaG
Miscanthus sinensis, MapMan bin assignment (PLAZA 5.0)

Identifier: 1.1.4.2.7
Parent bin: Photosynthesis > photophosphorylation > photosystem I > PS-I complex

Genes assigned to this bin (1):
- Misin04G223900
